Protein homeostasis > ubiquitin-proteasome system > ubiquitin-fold protein deconjugation > RUB deconjugation > COP9 signalosome complex > component CSN6
Carica papaya, MapMan bin assignment (PLAZA 5.0)

Identifier: 19.2.3.3.1.6
Parent bin: Protein homeostasis > ubiquitin-proteasome system > ubiquitin-fold protein deconjugation > RUB deconjugation > COP9 signalosome complex

Genes assigned to this bin (1):
- Cpa.g.sc12.53
